# Photosynthesis > photophosphorylation > Cytb6/f to PS-I electron carriers

Organism: Marchantia polymorpha
Source: MapMan bin assignment (PLAZA 5.0)

Photosynthesis > photophosphorylation > Cytb6/f to PS-I electron carriers > plastocyanin copper-protein (PetE) (1):
Mapoly0080s0027

Photosynthesis > photophosphorylation > Cytb6/f to PS-I electron carriers > cytochrome hemoprotein (Cytc6a) (1):
- Mapoly0135s0037

Identifier: 1.1.3
Parent bin: Photosynthesis > photophosphorylation
Child terms with annotated genes: Photosynthesis > photophosphorylation > Cytb6/f to PS-I electron carriers > plastocyanin copper-protein (PetE) (1); Photosynthesis > photophosphorylation > Cytb6/f to PS-I electron carriers > cytochrome hemoprotein (Cytc6a) (1)
